Pathway: Methane metabolism - Metabacillus sediminis
KEGG pathway msee00680
Organism: Metabacillus sediminis (Prokaryotes > Bacteria > Bacilli > Metabacillus)
The steps and any description are KEGG's general ones. This genome's genes are matched to them by orthology.
Only part of this genome's gene assignments is listed here.
Class: Metabolism > Energy metabolism

Methane is metabolized principally by methanotrophs and methanogens in the global carbon cycle. Methanotrophs consume methane as the only source of carbon, while methanogens produce methane as a metabolic byproduct. Methylotrophs, which are microorganisms that can obtain energy for growth by oxidizing one-carbon compounds, such as methanol and methane, are situated between methanotrophs and methanogens. Methanogens can obtain energy for growth by converting a limited number of substrates to methane under anaerobic conditions. Three types of methanogenic pathways are known: CO2 to methane, methanol to methane, and acetate to methane. Methanogens use 2-mercaptoethanesulfonate (CoM; coenzyme M) as the terminal methyl carrier in methanogenesis and have four enzymes for CoM biosynthesis. Coenzyme B-Coenzyme M heterodisulfide reductase (Hdr), requiring for the final reaction steps of methanogenic pathway, is divided into two types: cytoplasmic HdrABC in most methanogens and membrane-bound HdrED in Methanosarcina species. In methanotrophs and methyltrophs methane is oxidized to form formaldehyde, which is at the diverging point for further oxidation to CO2 for energy source and assimilation for biosynthesis. There are three pathways that convert formaldehyde to C2 or C3 compounds: serine pathway, ribulose monophosphate pathway, and xylulose monophosphate pathway. The first two pathways are found in prokaryotes and the third is found in yeast. As a special case of methylotrophs, various amines can be used as carbon sources in trimethylamine metabolism.

Formaldehyde assimilation, ribulose monophosphate pathway (module M00345, complete in this genome)
Step 1: D-Ribulose 5-phosphate + Formaldehyde <=> D-arabino-Hex-3-ulose 6-phosphate (R05338, EC 4.1.2.43). Catalysed by 3-hexulose-6-phosphate synthase: hxlA (WCV65_04760), hxlA (WCV65_17925).
Step 2: D-arabino-Hex-3-ulose 6-phosphate <=> D-Fructose 6-phosphate (R05339, EC 5.3.1.27). Catalysed by 6-phospho-3-hexuloisomerase: hxlB (WCV65_04765), hxlB (WCV65_17930).
Step 3: D-Fructose 6-phosphate => D-Fructose 1,6-bisphosphate. ATP + D-Fructose 6-phosphate <=> ADP + D-Fructose 1,6-bisphosphate (R00756, EC 2.7.1.11). Catalysed by 6-phosphofructokinase 1: pfkA (WCV65_07950), pfkA (WCV65_15035).
Step 4: D-Fructose 1,6-bisphosphate <=> D-Glyceraldehyde 3-phosphate. D-Fructose 1,6-bisphosphate <=> Glycerone phosphate + D-Glyceraldehyde 3-phosphate (R01068, EC 4.1.2.13). Catalysed by fructose-bisphosphate aldolase, class II: WCV65_19985.

Serine biosynthesis, glycerate-3P => serine (module M00020, partly present)
Step 1: 3-Phospho-D-glycerate => 3-Phosphonooxypyruvate. 3-Phospho-D-glycerate + NAD+ <=> 3-Phosphonooxypyruvate + NADH + H+ (R01513, EC 1.1.1.95). Catalysed by D-3-phosphoglycerate dehydrogenase / 2-oxoglutarate reductase: serA (WCV65_12390).
Step 2: 3-Phosphonooxypyruvate => O-Phospho-L-serine. O-Phospho-L-serine + 2-Oxoglutarate <=> 3-Phosphonooxypyruvate + L-Glutamate (R04173, EC 2.6.1.52). Catalysed by phosphoserine aminotransferase: serC (WCV65_06105).
Step 3: O-Phospho-L-serine => L-Serine. Reaction R00582.

Further reactions
- Glycine => L-Serine. 5,10-Methylenetetrahydrofolate + Glycine + H2O <=> Tetrahydrofolate + L-Serine (R00945, EC 2.1.2.1). Catalysed by glycine hydroxymethyltransferase: glyA (WCV65_19860).
- 2-Phospho-D-glycerate <=> Phosphoenolpyruvate. 2-Phospho-D-glycerate <=> Phosphoenolpyruvate + H2O (R00658, EC 4.2.1.11). Catalysed by enolase 1/2/3: eno (WCV65_18065).
- Oxaloacetate => (S)-Malate. (S)-Malate + NAD+ <=> Oxaloacetate + NADH + H+ (R00342, EC 1.1.1.37). Catalysed by malate dehydrogenase: mdh (WCV65_15000).
- Acetyl phosphate <=> Acetyl-CoA. Acetyl-CoA + Orthophosphate <=> CoA + Acetyl phosphate (R00230, EC 2.3.1.8). Catalysed by phosphate acetyltransferase: pta (WCV65_20125).
- Acetate <=> Acetyl-CoA. ATP + Acetate + CoA <=> AMP + Diphosphate + Acetyl-CoA (R00235, EC 6.2.1.1). Catalysed by acetyl-CoA synthetase: acsA (WCV65_15350).
- (2R)-3-Sulfolactate => 3-Sulfopyruvate. (2R)-3-Sulfolactate + NAD+ <=> 3-Sulfopyruvate + NADH + H+ (R07136, EC 1.1.1.37). Catalysed by malate dehydrogenase: mdh.
- D-Fructose 1,6-bisphosphate => D-Fructose 6-phosphate. D-Fructose 1,6-bisphosphate + H2O <=> D-Fructose 6-phosphate + Orthophosphate (R00762, EC 3.1.3.11). Catalysed by fructose-1,6-bisphosphatase II: glpX (WCV65_19970).
- L-Serine => 5,10-Methylenetetrahydromethanopterin. L-Serine + 5,6,7,8-Tetrahydromethanopterin <=> 5,10-Methylenetetrahydromethanopterin + Glycine + H2O (R09099, EC 2.1.2.1). Catalysed by glycine hydroxymethyltransferase: glyA.
- 2-Phospho-D-glycerate <=> 3-Phospho-D-glycerate (R01518, EC 5.4.2.11, 5.4.2.12). Catalysed by 2,3-bisphosphoglycerate-dependent phosphoglycerate mutase: WCV65_03645; 2,3-bisphosphoglycerate-independent phosphoglycerate mutase: gpmI (WCV65_18070).
- Formate => CO2. Formate + NAD+ <=> H+ + CO2 + NADH (R00519, EC 1.17.1.9). Catalysed by formate dehydrogenase major subunit: fdhF (WCV65_10935), fdhF (WCV65_16515).

Modules complete in this genome
- Formaldehyde assimilation, ribulose monophosphate pathway (M00345)
